Pyruvate metabolism in Bradyrhizobium erythrophlei MT12
Subsystem of EMBL GEMs Bradyrhizobium erythrophlei MT12, a genome-scale metabolic model of Bradyrhizobium erythrophlei MT12. It holds 8 reactions and 14 genes.
The model file names no subsystems; reactions are grouped by the subsystem or pathway that their identifiers have in BiGG, VMH, KEGG or MetaCyc, so a group may be only a fragment of its pathway.

1. Acetyl-CoA synthetase (ACS), EC 6.2.1.1
   Acetate + ATP + Coenzyme A → Acetyl-CoA + AMP + Diphosphate  (cytosol)
   Genes: WP_092121765.1 or WP_092124146.1 or WP_092126420.1

2. Acetaldehyde dehydrogenase (acetylating) (ACALD), EC 1.2.1.10
   Acetaldehyde + Coenzyme A + Nicotinamide adenine dinucleotide ⇌ Acetyl-CoA + H+ + Nicotinamide adenine dinucleotide - reduced  (cytosol)
   Genes: WP_092114870.1

3. Aldose reductase (acetol) (ALR3)
   Acetol + H+ + Nicotinamide adenine dinucleotide phosphate - reduced → (S)-Propane-1,2-diol + Nicotinamide adenine dinucleotide phosphate  (cytosol)

4. D-Lactaldehyde NAD+ oxidoreductase (glutathione-formylating) (LALDO)
   Reduced glutathione + D-Lactaldehyde + Nicotinamide adenine dinucleotide ⇌ H+ + (R)-S-Lactoylglutathione + Nicotinamide adenine dinucleotide - reduced  (cytosol)
   Genes: WP_092119616.1 or WP_092125859.1

5. Oxaloacetate decarboxylase (OAADC), EC 4.1.1.3
   H+ + Oxaloacetate → CO2 + Pyruvate  (cytosol)
   Genes: WP_092113059.1

6. Pyruvate flavodoxin oxidoreductase (PFOR), EC 1.2.7.-, 1.2.7.1
   Coenzyme A + H+ + Pyruvate + Flavodoxin (oxidized) - obsolete → Acetyl-CoA + CO2 + Flavodoxin (reduced) - obsolete  (cytosol)
   Genes: (WP_092115226.1 and WP_092116038.1) or (WP_092115226.1 and WP_092124484.1)

7. Alcohol dehydrogenase  reverse rxn  acetaldehyde   ethanol (ALCD2ir), EC 1.1.1.71
   Acetaldehyde + H+ + Nicotinamide adenine dinucleotide - reduced → Ethanol + Nicotinamide adenine dinucleotide  (cytosol)
   Genes: WP_092124214.1 or WP_092125949.1

8. Alcohol dehydrogenase (ethanol) (ALCD2x), EC 1.1.1.71
   Ethanol + Nicotinamide adenine dinucleotide ⇌ Acetaldehyde + H+ + Nicotinamide adenine dinucleotide - reduced  (cytosol)
   Genes: WP_092113452.1 or WP_092114870.1 or WP_092124214.1 or WP_092124932.1 or WP_092125859.1 or WP_092125949.1

Genes: WP_092114870.1, WP_092121765.1, WP_092124146.1, WP_092126420.1, WP_092124214.1, WP_092125949.1, WP_092113452.1, WP_092124932.1, WP_092125859.1, WP_092119616.1, WP_092113059.1, WP_092115226.1, WP_092116038.1, WP_092124484.1